One subsystem of EMBL GEMs Brevibacterium linens BS258, a genome-scale metabolic model of Brevibacterium linens BS258: 3 reactions and 2 genes.
The model file names no subsystems; reactions are grouped by the subsystem or pathway that their identifiers have in BiGG, VMH, KEGG or MetaCyc, so a group may be only a fragment of its pathway.

1. DCTP deaminase, EC 3.5.4.13
   CTP + H+ + H2O → Ammonium + UTP  (cytosol)
   Genes: WP_062862995.1

2. ITP:cytidine 5'-phosphotransferase, EC 2.7.1.48
   Cytidine + ITP → CMP + H+ + IDP  (cytosol)
   Genes: WP_082819282.1

3. Uridine kinase (ITP:Uridine), EC 2.7.1.48
   ITP + Uridine → H+ + IDP + UMP  (cytosol)
   Genes: WP_082819282.1

Subsystem: Pyrimidine metabolism